MapMan bin: Protein translocation > mitochondrion > inner mitochondrion membrane TIM translocation system > component B14-7
Species: Solanum lycopersicum
Database: MapMan bin assignment (PLAZA 5.0)
Identifier: 23.2.3.8
Parent bin: Protein translocation > mitochondrion > inner mitochondrion membrane TIM translocation system

Genes assigned to this bin (1):
- LOC101251044 (outer envelope pore protein 16-3, chloroplastic/mitochondrial)
